Organism: Halomonas elongata DSM 2581, genome GCF_000196875.2 (Gammaproteobacteria); 3 of 6 orthologous groups of one pathway present.

- PpsA, Phosphoenolpyruvate synthase/pyruvate phosphate dikinase (COG0574; EC 2.7.9.1;EC 2.7.9.2): HELO_RS07875 (WP_013332189.1, 790 aa)
- PckA, Phosphoenolpyruvate carboxykinase, ATP-dependent (COG1866; EC 4.1.1.49): HELO_RS03660 (WP_013331441.1, 526 aa)
- SuhB, Archaeal fructose-1,6-bisphosphatase (COG0483; EC 3.1.3.11): HELO_RS02095 (WP_013331152.1, 264 aa), HELO_RS08445 (WP_013332297.1, 273 aa)
Not found in this genome: PckG (COG1274), Fbp (COG0158), FbpC (COG3855)

Pathway or system: Gluconeogenesis.
